MapMan bin: RNA processing > RNA surveillance > mRNA deadenylation-dependent decay > mRNA decay factor (PAT1)
Species: Lonicera japonica
Database: MapMan bin assignment (PLAZA 5.0)
Identifier: 16.4.2.5
Parent bin: RNA processing > RNA surveillance > mRNA deadenylation-dependent decay

Genes assigned to this bin (2):
- Lj1C905G11
- Lj3A1011T29
